L-threonine biosynthesis in Rhizosphaericola mali

Class: Amino-acid biosynthesis. Proteins placed by automatic annotation (unreviewed entries).

Sub-pathway: L-threonine from L-aspartate
Step 1 of 5: aspartate kinase (EC 2.7.2.4). Genes: E0W69_003320 (A0A5P2FX20), E0W69_007310 (A0A5P2FZT2)
  L-aspartate + ATP = 4-phospho-L-aspartate + ADP [RHEA:23776]
Step 1 of 5: aspartate kinase (EC 2.7.2.4); homoserine dehydrogenase (EC 1.1.1.3). Genes: thrA (E0W69_002285, A0A5P2G7P1)
  L-aspartate + ATP = 4-phospho-L-aspartate + ADP [RHEA:23776]
  L-homoserine + NAD(+) = L-aspartate 4-semialdehyde + NADH + H(+) [RHEA:15757]
  L-homoserine + NADP(+) = L-aspartate 4-semialdehyde + NADPH + H(+) [RHEA:15761]
Step 2 of 5: aspartate-semialdehyde dehydrogenase (EC 1.2.1.11). Genes: asd (E0W69_018960, A0A5P2G546)
  L-aspartate 4-semialdehyde + phosphate + NADP(+) = 4-phospho-L-aspartate + NADPH + H(+) [RHEA:24284]
Step 3 of 5: homoserine dehydrogenase (EC 1.1.1.3). Genes: E0W69_015395 (A0A5P2G3B9)
  L-homoserine + NADP(+) = L-aspartate 4-semialdehyde + NADPH + H(+) [RHEA:15761]
Step 4 of 5: homoserine kinase (EC 2.7.1.39). Genes: thrB (E0W69_002290, A0A5P2G129)
  L-homoserine + ATP = O-phospho-L-homoserine + ADP + H(+) [RHEA:13985]
Step 5 of 5: threonine synthase (EC 4.2.3.1). Genes: thrC (E0W69_002295, A0A5P2G362)
  O-phospho-L-homoserine + H2O = L-threonine + phosphate [RHEA:10840]
